One subsystem of EMBL GEMs Alicyclobacillus pomorum DSM 14955, a genome-scale metabolic model of Alicyclobacillus pomorum DSM 14955: 48 reactions and 21 genes.
The model file names no subsystems; reactions are grouped by the subsystem or pathway that their identifiers have in BiGG, VMH, KEGG or MetaCyc, so a group may be only a fragment of its pathway.

1. Acetyl-CoA acyltransferase (hexadecanoyl-CoA), (r)
   3-Oxooctadecanoyl-CoA + CoA ⇌ Acetyl-CoA + Palmitoyl-CoA (n-C16:0CoA)  (cytosol)
   Genes: WP_026963393.1 or WP_026964574.1

2. Acetyl-CoA C-acetyltransferase, EC 2.3.1.9
   2 Acetyl-CoA ⇌ Acetoacetyl-CoA + CoA  (cytosol)
   Genes: WP_026963618.1 or WP_026963654.1 or WP_026964097.1 or WP_026964452.1 or WP_026964574.1

3. 3-ketoacyl-CoA thiolase, EC 2.3.1.9
   Acetoacetyl-CoA + CoA → 2 Acetyl-CoA  (cytosol)
   Genes: WP_026963393.1

4. Acetyl-CoA C-acyltransferase (butanoyl-CoA) (r), EC 2.3.1.9
   Acetyl-CoA + Butanoyl-CoA ⇌ 3-Oxohexanoyl-CoA + CoA  (cytosol)
   Genes: WP_026963438.1 or WP_026964574.1

5. 3-hydroxyacyl-CoA dehydrogenase (3-oxohexanoyl-CoA), EC 1.1.1.35
   3-Oxohexanoyl-CoA + H+ + NADH ⇌ (S)-3-Hydroxyhexanoyl-CoA + NAD+  (cytosol)
   Genes: WP_026963437.1

6. 3-hydroxyacyl-CoA dehydratase (3-hydroxyhexanoyl-CoA), EC 4.2.1.74
   (S)-3-Hydroxyhexanoyl-CoA ⇌ H2O + Trans-Hex-2-enoyl-CoA  (cytosol)
   Genes: WP_026963652.1 or WP_026963783.1 or WP_026963797.1 or WP_026964216.1 or WP_084453507.1

7. Acyl-CoA dehydrogenase (hexanoyl-CoA), EC 1.3.99.3
   FAD + Hexanoyl-CoA (n-C6:0CoA) ⇌ FADH2 + Trans-Hex-2-enoyl-CoA  (cytosol)
   Genes: WP_026963157.1 or WP_026965429.1 or WP_051375267.1

8. 3-hydroxyacyl-CoA dehydrogenase (3-oxohexanoyl-CoA), EC 1.1.1.35
   (S)-3-Hydroxyhexanoyl-CoA + NAD+ → 3-Oxohexanoyl-CoA + H+ + NADH  (cytosol)
   Genes: WP_026963394.1

9. Acetyl-CoA C-acyltransferase (hexanoyl-CoA) (r), EC 2.3.1.9
   Acetyl-CoA + Hexanoyl-CoA (n-C6:0CoA) ⇌ 3-Oxooctanoyl-CoA + CoA  (cytosol)
   Genes: WP_026963438.1 or WP_026964574.1

10. 3-hydroxyacyl-CoA dehydrogenase (3-oxooctanoyl-CoA), EC 1.1.1.35
   3-Oxooctanoyl-CoA + H+ + NADH ⇌ (S)-3-Hydroxyoctanoyl-CoA + NAD+  (cytosol)
   Genes: WP_026963437.1

11. 3-hydroxyacyl-CoA dehydratase (3-hydroxyoctanoyl-CoA), EC 4.2.1.74
   (S)-3-Hydroxyoctanoyl-CoA ⇌ H2O + Trans-Oct-2-enoyl-CoA  (cytosol)
   Genes: WP_026963652.1 or WP_026963783.1 or WP_026963797.1 or WP_026964216.1 or WP_084453507.1

12. Acyl-CoA dehydrogenase (octanoyl-CoA), EC 1.3.99.3
   FAD + Octanoyl-CoA (n-C8:0CoA) ⇌ FADH2 + Trans-Oct-2-enoyl-CoA  (cytosol)
   Genes: WP_026963157.1 or WP_026965429.1

13. 3-hydroxyacyl-CoA dehydrogenase (3-oxooctanoyl-CoA), EC 1.1.1.35
   (S)-3-Hydroxyoctanoyl-CoA + NAD+ → 3-Oxooctanoyl-CoA + H+ + NADH  (cytosol)
   Genes: WP_026963394.1

14. Acetyl-CoA C-acyltransferase (octanoyl-CoA) (r), EC 2.3.1.9
   Acetyl-CoA + Octanoyl-CoA (n-C8:0CoA) ⇌ 3-Oxodecanoyl-CoA + CoA  (cytosol)
   Genes: WP_026963438.1 or WP_026964574.1

15. 3-hydroxyacyl-CoA dehydrogenase (3-oxodecanoyl-CoA), EC 1.1.1.35
   3-Oxodecanoyl-CoA + H+ + NADH ⇌ (S)-3-Hydroxydecanoyl-CoA + NAD+  (cytosol)
   Genes: WP_026963437.1

16. 3-hydroxyacyl-CoA dehydratase (3-hydroxydecanoyl-CoA), EC 4.2.1.74
   (S)-3-Hydroxydecanoyl-CoA ⇌ Trans-Dec-2-enoyl-CoA + H2O  (cytosol)
   Genes: WP_026963652.1 or WP_026963783.1 or WP_026963797.1 or WP_026964216.1 or WP_084453507.1

17. Acyl-CoA dehydrogenase (decanoyl-CoA), EC 1.3.99.3
   Decanoyl-CoA (n-C10:0CoA) + FAD ⇌ Trans-Dec-2-enoyl-CoA + FADH2  (cytosol)
   Genes: WP_026963157.1 or WP_026965429.1

18. 3-hydroxyacyl-CoA dehydrogenase (3-oxodecanoyl-CoA), EC 1.1.1.35
   (S)-3-Hydroxydecanoyl-CoA + NAD+ → 3-Oxodecanoyl-CoA + H+ + NADH  (cytosol)
   Genes: WP_026963394.1

19. Acetyl-CoA C-acyltransferase (dodecanoyl-CoA) (r), EC 2.3.1.9
   Acetyl-CoA + Dodecanoyl-CoA (n-C12:0CoA) ⇌ 3-Oxotetradecanoyl-CoA + CoA  (cytosol)
   Genes: WP_026964574.1

20. 3-hydroxyacyl-CoA dehydrogenase (3-oxotetradecanoyl-CoA), EC 1.1.1.35
   3-Oxotetradecanoyl-CoA + H+ + NADH ⇌ (S)-3-Hydroxytetradecanoyl-CoA + NAD+  (cytosol)
   Genes: WP_026963437.1

21. 3-hydroxyacyl-CoA dehydratase (3-hydroxytetradecanoyl-CoA), EC 4.2.1.74
   (S)-3-Hydroxytetradecanoyl-CoA ⇌ H2O + Trans-Tetradec-2-enoyl-CoA  (cytosol)
   Genes: WP_026963652.1 or WP_026963783.1 or WP_026963797.1 or WP_026964216.1 or WP_084453507.1

22. Acyl-CoA dehydrogenase (tetradecanoyl-CoA), EC 1.3.99.3
   FAD + Tetradecanoyl-CoA (n-C14:0CoA) ⇌ FADH2 + Trans-Tetradec-2-enoyl-CoA  (cytosol)
   Genes: WP_026963157.1 or WP_026965429.1

23. 3-cis-2-trans-enoyl-CoA isomerase, EC 5.3.3.8
   Tetradecenoyl-CoA (n-C14:1CoA) ⇌ Trans-Tetradec-2-enoyl-CoA  (cytosol)
   Genes: WP_026963652.1 or WP_026963797.1 or WP_026964216.1

24. 3-hydroxyacyl-CoA dehydrogenase (3-oxotetradecanoyl-CoA), EC 1.1.1.35
   (S)-3-Hydroxytetradecanoyl-CoA + NAD+ → 3-Oxotetradecanoyl-CoA + H+ + NADH  (cytosol)
   Genes: WP_026963394.1

25. Acetyl-CoA C-acyltransferase (tetradecanoyl-CoA) (r), EC 2.3.1.9
   Acetyl-CoA + Tetradecanoyl-CoA (n-C14:0CoA) ⇌ 3-Oxohexadecanoyl-CoA + CoA  (cytosol)
   Genes: WP_026963438.1 or WP_026964574.1

26. 3-hydroxyacyl-CoA dehydrogenase (3-oxohexadecanoyl-CoA), EC 1.1.1.35
   3-Oxohexadecanoyl-CoA + H+ + NADH ⇌ (S)-3-Hydroxyhexadecanoyl-CoA + NAD+  (cytosol)
   Genes: WP_026963437.1

27. 3-hydroxyacyl-CoA dehydratase (3-hydroxyhexadecanoyl-CoA), EC 4.2.1.74
   (S)-3-Hydroxyhexadecanoyl-CoA ⇌ H2O + Trans-Hexadec-2-enoyl-CoA  (cytosol)
   Genes: WP_026963652.1 or WP_026963783.1 or WP_026963797.1 or WP_026964216.1 or WP_084453507.1

28. Acyl-CoA dehydrogenase (hexadecanoyl-CoA), EC 1.3.99.3
   FAD + Palmitoyl-CoA (n-C16:0CoA) ⇌ FADH2 + Trans-Hexadec-2-enoyl-CoA  (cytosol)
   Genes: WP_026963157.1 or WP_026965429.1

29. 3-cis-2-trans-enoyl-CoA isomerase, EC 5.3.3.8
   Hexadecenoyl-CoA (n-C16:1CoA) ⇌ Trans-Hexadec-2-enoyl-CoA  (cytosol)
   Genes: WP_026963652.1 or WP_026963797.1 or WP_026964216.1

30. 3-hydroxyacyl-CoA dehydrogenase (3-oxohexadecanoyl-CoA), EC 1.1.1.35
   (S)-3-Hydroxyhexadecanoyl-CoA + NAD+ → 3-Oxohexadecanoyl-CoA + H+ + NADH  (cytosol)
   Genes: WP_026963394.1

31. Acetyl-CoA carboxylase, EC 6.4.1.2
   Acetyl-CoA + ATP + Bicarbonate → ADP + H+ + Malonyl-CoA + Phosphate  (cytosol)

32. Malonyl-CoA-ACP transacylase, EC 2.3.1.86
   Acyl carrier protein + Malonyl-CoA ⇌ CoA + Malonyl-[acyl-carrier protein]  (cytosol)
   Genes: WP_051375239.1 or (WP_026963953.1 and WP_051375239.1)

33. Beta-ketoacyl-ACP synthase, EC 2.3.1.86
   Acetyl-ACP + H+ + Malonyl-[acyl-carrier protein] → Acyl carrier protein + Acetoacetyl-ACP + CO2  (cytosol)
   Genes: WP_026963956.1 or WP_084453495.1

34. Acetyl-CoA ACP transacylase, EC 2.3.1.86
   Acyl carrier protein + Acetyl-CoA ⇌ Acetyl-ACP + CoA  (cytosol)
   Genes: WP_026963956.1 or WP_084453495.1

35. Beta-ketoacyl-ACP synthase (2), EC 2.3.1.180
   Acetyl-CoA + H+ + Malonyl-[acyl-carrier protein] → Acetoacetyl-ACP + CO2 + CoA  (cytosol)
   Genes: WP_026963956.1 or WP_084453495.1

36. Malonyl-ACP decarboxylase, EC 4.1.1.87
   H+ + Malonyl-[acyl-carrier protein] → Acetyl-ACP + CO2  (cytosol)
   Genes: WP_026963956.1 or WP_084453495.1

37. Acyl-CoA dehydrogenase (butanoyl-CoA), EC 1.3.99.3
   Butanoyl-CoA + FAD ⇌ Crotonoyl-CoA + FADH2  (cytosol)
   Genes: WP_026963157.1 or WP_026965429.1 or WP_051375267.1

38. 3-hydroxyacyl-CoA dehydratase (3-hydroxybutanoyl-CoA), EC 4.2.1.55
   (S)-3-Hydroxybutanoyl-CoA ⇌ Crotonoyl-CoA + H2O  (cytosol)
   Genes: WP_026963652.1 or WP_026963797.1 or WP_026964216.1

39. Acyl-CoA dehydrogenase (dodecanoyl-CoA), EC 1.3.99.3
   Dodecanoyl-CoA (n-C12:0CoA) + FAD → Trans-Dodec-2-enoyl-CoA + FADH2  (cytosol)
   Genes: WP_026963157.1 or WP_026965429.1

40. 3-hydroxyacyl-CoA dehydratase (3-hydroxydodecanoyl-CoA), EC 4.2.1.74
   (S)-3-Hydroxydodecanoyl-CoA ⇌ Trans-Dodec-2-enoyl-CoA + H2O  (cytosol)
   Genes: WP_026963652.1 or WP_026963797.1 or WP_026964216.1

41. Acyl-CoA dehydrogenase (octadecanoyl-CoA)
   FAD + Stearoyl-CoA (n-C18:0CoA) ⇌ FADH2 + Trans-Octadec-2-enoyl-CoA  (cytosol)
   Genes: WP_026963157.1 or WP_026965429.1

42. 3-cis-2-trans-enoyl-CoA isomerase, EC 5.3.3.8
   Octadecenoyl-CoA (n-C18:1CoA) ⇌ Trans-Octadec-2-enoyl-CoA  (cytosol)
   Genes: WP_026963652.1 or WP_026963797.1 or WP_026964216.1

43. 3-hydroxyacyl-CoA dehydratase (3-hydroxyoctadecanoyl-CoA), EC 4.2.1.134
   (S)-3-Hydroxyoctadecanoyl-CoA ⇌ H2O + Trans-Octadec-2-enoyl-CoA  (cytosol)
   Genes: WP_026963652.1 or WP_026963797.1 or WP_026964216.1

44. 3-hydroxyacyl-CoA dehydrogenase (acetoacetyl-CoA), EC 1.1.1.35
   (S)-3-Hydroxybutanoyl-CoA + NAD+ → Acetoacetyl-CoA + H+ + NADH  (cytosol)
   Genes: WP_026963394.1

45. 3-hydroxyacyl-CoA dehydrogenase (3-oxooctadecanoyl-CoA), peroxisomal, EC 1.1.1.35
   3-Oxooctadecanoyl-CoA + H+ + NADH ⇌ (S)-3-Hydroxyoctadecanoyl-CoA + NAD+  (cytosol)

46. Acetyl-CoA C-acyltransferase (decanoyl-CoA) (r), EC 2.3.1.9
   3-Oxododecanoyl-CoA + CoA → Acetyl-CoA + Decanoyl-CoA (n-C10:0CoA)  (cytosol)
   Genes: WP_026964574.1

47. 3-hydroxyacyl-CoA dehydrogenase (3-oxododecanoyl-CoA), EC 1.1.1.35
   3-Oxododecanoyl-CoA + H+ + NADH ⇌ (S)-3-Hydroxydodecanoyl-CoA + NAD+  (cytosol)
   Genes: WP_026963437.1

48. 3-hydroxyacyl-CoA dehydrogenase (3-oxododecanoyl-CoA), EC 1.1.1.35
   (S)-3-Hydroxydodecanoyl-CoA + NAD+ → 3-Oxododecanoyl-CoA + H+ + NADH  (cytosol)
   Genes: WP_026963394.1

Subsystem: Membrane Lipid Metabolism